AMP biosynthesis via de novo pathway in Rivibacter subsaxonicus

Class: Purine metabolism. Proteins placed by automatic annotation (unreviewed entries).

Sub-pathway: AMP from IMP
Step 1 of 2: adenylosuccinate synthase (EC 6.3.4.4). Genes: purA (EV670_3500, A0A4Q7V7B9)
  IMP + L-aspartate + GTP = N(6)-(1,2-dicarboxyethyl)-AMP + GDP + phosphate + 2 H(+) [RHEA:15753]
Step 2 of 2: adenylosuccinate lyase (EC 4.3.2.2). Genes: EV670_1959 (A0A4Q7VX47)
  (2S)-2-[5-amino-1-(5-phospho-beta-D-ribosyl)imidazole-4-carboxamido]succinate = 5-amino-1-(5-phospho-beta-D-ribosyl)imidazole-4-carboxamide + fumarate [RHEA:23920]
  N(6)-(1,2-dicarboxyethyl)-AMP = fumarate + AMP [RHEA:16853]
